A KEGG organism pathway
Organism: Neoundibacterium piscinae (Prokaryotes > Bacteria > Betaproteobacteria > Neoundibacterium)
Derived from the reference map by orthology, which does not show that the pathway is active here.

Interactions and regulation (reference wiring, genes placed by orthology)
* phoB induces expression of EJG51_006300 [ALP].
* Nitrate/Nitrite is linked to EJG51_003690 [narX] (relation type not given).
* EJG51_003690 [narX] activates EJG51_003685 [narL] by phosphorylation.
* EJG51_003685 [narL] induces expression of EJG51_003730 [narG], narH, narJ and narI.
* Potassium cation is linked to EJG51_001850 [envZ] (relation type not given).
* EJG51_001850 [envZ] activates ompR by phosphorylation.
* Copper is linked to EJG51_013640 [cusS] (relation type not given).
* EJG51_013640 [cusS] activates EJG51_013630 [cusR] by phosphorylation.
* EJG51_017715 [baeS] activates EJG51_017710 [baeR] by phosphorylation.
* EJG51_017710 [baeR] represses expression of EJG51_015915 [mdtA] and EJG51_015920 [mdtB].
* Potassium cation activates EJG51_005090 [kdpD].
* EJG51_005090 [kdpD] activates EJG51_005085 [kdpE] by phosphorylation.
* EJG51_013430 [tctD] induces expression of EJG51_012600 [tctC].
* EJG51_000735 [glnD] activates EJG51_002910 [glnB].
* EJG51_002910 [glnB] activates EJG51_008155 [glnL].
* Nitrogen is linked to EJG51_008155 [glnL] and EJG51_012865 [ntrY] (relation type not given).
* EJG51_012865 [ntrY] activates EJG51_012870 [ntrX] by phosphorylation.
* Succinate/(S)-Malate/L-Aspartate is linked to EJG51_015515 [dctB] (relation type not given).
* EJG51_015515 [dctB] activates EJG51_015520 [dctD] by phosphorylation.
* EJG51_015520 [dctD] induces expression of EJG51_011245 [dctA].
* EJG51_015610 [pilS] activates EJG51_008675 [rpoN] by phosphorylation.
* EJG51_008675 [rpoN] induces expression of EJG51_006475 [pilA].
* The complex of EJG51_017065 [pilJ] + EJG51_017070 [chpA] + EJG51_017060 [pilI] activates EJG51_017050 [pilG] and EJG51_017055 [pilH] by phosphorylation.
* The complex of cheA/EJG51_004500 [cheA]/EJG51_014450 [cheA] + EJG51_000535 [tsr] group (EJG51_000535 [tsr], EJG51_004635 [mcp], EJG51_004860 [mcp], EJG51_004920 [mcp], EJG51_006015 [mcp], EJG51_009855 [mcp], EJG51_010110 [mcp], EJG51_010965 [mcp], EJG51_011470 [mcp], EJG51_011615 [mcp], EJG51_012075 [mcp], EJG51_014445 [mcp], EJG51_014465 [mcp], EJG51_014625 [mcp], EJG51_018205 [mcp]) + EJG51_004640 [cheW]/EJG51_014440 [cheW] activates cheY group (cheY, EJG51_004650 [cheY], EJG51_007045 [cheY], EJG51_014460 [cheY], EJG51_014470 [cheY]), EJG51_004620 [cheB]/EJG51_014425 [cheB] and EJG51_018630 [cheV] by phosphorylation.
* EJG51_004620 [cheB]/EJG51_014425 [cheB] inhibits EJG51_000535 [tsr] group by demethylation.
* EJG51_014435 [cheR] activates EJG51_000535 [tsr] group by methylation.
* Succinate/Fumarate is linked to EJG51_006600 [dctS] (relation type not given).
* EJG51_006600 [dctS] activates EJG51_006605 [dctR] by phosphorylation.
* EJG51_006605 [dctR] induces expression of EJG51_004050 [dctP]/EJG51_006595 [dctP], EJG51_004040 [dctQ]/EJG51_006590 [dctQ] and EJG51_004045 [dctM]/EJG51_006585 [dctM].
* flgM inhibits EJG51_001450 [fliA].

Genes
* phoB (EJG51_017315): phosphate regulon transcriptional regulatory protein PhoB [K07657]
* EJG51_006300: alkaline phosphatase [K01077; EC 3.1.3.1]
* EJG51_012560: alkaline phosphatase [K01113; EC 3.1.3.1]
* EJG51_016230: alkaline phosphatase D family protein [K01113; EC 3.1.3.1]
* EJG51_001850: HAMP domain-containing protein [K07638; EC 2.7.13.3]
* ompR (EJG51_001855): two-component system response regulator OmpR [K07659]
* EJG51_016280: HAMP domain-containing histidine kinase [K07639; EC 2.7.13.3]
* EJG51_001305: DegQ family serine endoprotease [K04771; EC 3.4.21.107]
* EJG51_012625: trypsin-like peptidase domain-containing protein [K04771; EC 3.4.21.107]
* EJG51_017715: HAMP domain-containing protein [K07642; EC 2.7.13.3]
* EJG51_017710: response regulator [K07664]
* EJG51_015915: efflux RND transporter periplasmic adaptor subunit [K07799]
* EJG51_015920: efflux RND transporter permease subunit [K07788]
* EJG51_013640: heavy metal sensor histidine kinase [K07644; EC 2.7.13.3]
* EJG51_013630: heavy metal response regulator transcription factor [K07665]
* uraH (EJG51_010770): hydroxyisourate hydrolase [K07127; EC 3.5.2.17]
* EJG51_008750: sulfoxide reductase heme-binding subunit YedZ [K17247]
* flhD (EJG51_004680): flagellar transcriptional regulator FlhD [K02403]
* flhC (EJG51_004675): flagellar transcriptional regulator FlhC [K02402]
* EJG51_002225: flagellin [K02406]
* EJG51_001450: RNA polymerase sigma factor FliA [K02405]
* EJG51_001455: flagellar motor protein [K02556]
* motA (EJG51_004665): flagellar motor stator protein MotA [K02556]
* EJG51_005090: DUF4118 domain-containing protein [K07646; EC 2.7.13.3]
* EJG51_005085: response regulator [K07667]
* EJG51_013430: response regulator [K07774]
* EJG51_012600: tripartite tricarboxylate transporter substrate binding protein [K07795]
* EJG51_014530: heme A synthase [K02259; EC 1.17.99.9]
* dnaA (EJG51_013235): chromosomal replication initiator protein DnaA [K02313]
* EJG51_008430: ATP-binding cassette domain-containing protein [K09697; EC 7.2.2.4]
* EJG51_008425: ABC transporter permease [K09696]
* EJG51_003690: HAMP domain-containing protein [K07673; EC 2.7.13.3]
* EJG51_003685: response regulator transcription factor [K07684]
* EJG51_003730: nitrate reductase subunit alpha [K00370; EC 1.7.5.1, 1.7.99.-]
* narH (EJG51_003725): nitrate reductase subunit beta [K00371; EC 1.7.5.1, 1.7.99.-]
* narI (EJG51_003715): respiratory nitrate reductase subunit gamma [K00374; EC 1.7.5.1, 1.7.99.-]
* narJ (EJG51_003720): nitrate reductase molybdenum cofactor assembly chaperone [K00373]
* EJG51_002235: response regulator transcription factor [K07689]
* EJG51_000735: [protein-PII] uridylyltransferase [K00990; EC 2.7.7.59]
* EJG51_002910: P-II family nitrogen regulator [K04751]
* EJG51_008155: PAS domain-containing protein [K07708; EC 2.7.13.3]
* EJG51_002310: glutamine synthetase [K01915; EC 6.3.1.2]
* glnT (EJG51_002320): type III glutamate--ammonia ligase [K01915; EC 6.3.1.2]
* EJG51_002365: glutamine synthetase [K01915; EC 6.3.1.2]
* EJG51_003090: glutamine synthetase [K01915; EC 6.3.1.2]
* EJG51_003445: glutamine synthetase [K01915; EC 6.3.1.2]
* EJG51_012865: HAMP domain-containing protein [K13598; EC 2.7.13.3]
* EJG51_012870: response regulator [K13599]
* EJG51_011430: acetyl-CoA C-acetyltransferase [K00626; EC 2.3.1.9]
* EJG51_011575: acetyl-CoA C-acetyltransferase [K00626; EC 2.3.1.9]
* EJG51_013740: acetyl-CoA C-acyltransferase [K00626; EC 2.3.1.9]
* EJG51_015515: sensor histidine kinase [K10125; EC 2.7.13.3]
* EJG51_015520: sigma-54-dependent Fis family transcriptional regulator [K10126]
* EJG51_011245: dicarboxylate/amino acid:cation symporter [K11103]
* EJG51_015610: PAS domain-containing protein [K02668; EC 2.7.13.3]
* EJG51_008675: RNA polymerase factor sigma-54 [K03092]
* EJG51_006475: pilin [K02650]
* EJG51_014435: SAM-dependent methyltransferase [K00575; EC 2.1.1.80]
* EJG51_004635: HAMP domain-containing protein [K03406]
* EJG51_004860: HAMP domain-containing protein [K03406]
* EJG51_004920: HAMP domain-containing protein [K03406]
* EJG51_006015: HAMP domain-containing protein [K03406]
* EJG51_009855: HAMP domain-containing protein [K03406]
* EJG51_010110: HAMP domain-containing protein [K03406]
* EJG51_010965: chemotaxis protein [K03406]
* EJG51_011470: hypothetical protein [K03406]
* EJG51_011615: methyl-accepting chemotaxis protein [K03406]
* EJG51_012075: HAMP domain-containing protein [K03406]
* EJG51_014445: PAS domain-containing protein [K03406]
* EJG51_014465: hypothetical protein [K03406]
* EJG51_014625: hypothetical protein [K03406]
* EJG51_018205: hypothetical protein [K03406]
* EJG51_000535: HAMP domain-containing protein [K05874]
* EJG51_004640: chemotaxis protein CheW [K03408]
* EJG51_014440: purine-binding chemotaxis protein CheW [K03408]
* EJG51_004500: chemotaxis protein CheA [K03407; EC 2.7.13.3]
* cheA (EJG51_004645): chemotaxis protein CheA [K03407; EC 2.7.13.3]
* EJG51_014450: chemotaxis protein CheA [K03407; EC 2.7.13.3]
* cheY (EJG51_004615): chemotaxis protein CheY [K03413]
* EJG51_004650: response regulator [K03413]
* EJG51_007045: response regulator [K03413]
* EJG51_014460: response regulator [K03413]
* EJG51_014470: response regulator transcription factor [K03413]
* EJG51_004620: chemotaxis response regulator protein-glutamate methylesterase [K03412; EC 3.1.1.61, 3.5.1.44]
* EJG51_014425: chemotaxis response regulator protein-glutamate methylesterase [K03412; EC 3.1.1.61, 3.5.1.44]
* EJG51_018630: chemotaxis protein CheV [K03415]
* EJG51_017065: methyl-accepting chemotaxis protein [K02660]
* EJG51_017060: chemotaxis protein CheW [K02659]
* EJG51_017070: response regulator [K06596]
* EJG51_017050: response regulator [K02657]
* EJG51_017055: response regulator [K02658]
* EJG51_008050: response regulator [K11443]
* EJG51_006600: PAS domain S-box protein [K11711; EC 2.7.13.3]
* EJG51_006605: response regulator transcription factor [K11712]
* EJG51_004050: TRAP transporter substrate-binding protein [K11688]
* EJG51_006595: TRAP transporter substrate-binding protein [K11688]
* EJG51_004040: TRAP transporter small permease subunit [K11689]
* EJG51_006590: TRAP transporter small permease [K11689]
* EJG51_004045: TRAP transporter large permease subunit [K11690]
* EJG51_006585: TRAP transporter large permease subunit [K11690]
* EJG51_015570: amino acid ABC transporter ATP-binding protein [K10004; EC 7.4.2.1]
* EJG51_015565: amino acid ABC transporter permease [K10002]
* EJG51_015560: amino acid ABC transporter permease [K10003]
* EJG51_013005: amino acid ABC transporter substrate-binding protein [K10001]
* EJG51_013795: amino acid ABC transporter substrate-binding protein [K10001]
* EJG51_015555: transporter substrate-binding domain-containing protein [K10001]
* EJG51_010385: Crp/Fnr family transcriptional regulator [K10914]
* petA (EJG51_014785): ubiquinol-cytochrome c reductase iron-sulfur subunit [K00411; EC 7.1.1.8]
* EJG51_014790: cytochrome bc complex cytochrome b subunit [K00412]
* EJG51_014795: cytochrome c1 [K00413]
* EJG51_008545: c-type cytochrome [K08738]
* EJG51_010425: histidine kinase [K08738]
* EJG51_014050: histidine kinase [K08738]
* EJG51_018475: c-type cytochrome [K08738]
* ccoN (EJG51_018530): cytochrome-c oxidase, cbb3-type subunit I [K00404; EC 7.1.1.9]
* ccoO (EJG51_018535): cytochrome-c oxidase, cbb3-type subunit II [K00405]
* EJG51_018540: cbb3-type cytochrome c oxidase subunit 3 [K00407]
* ccoP (EJG51_018545): cytochrome-c oxidase, cbb3-type subunit III [K00406]
* EJG51_003395: cytochrome bd-I ubiquinol oxidase subunit CydA [K00425; EC 7.1.1.7]
* cydB (EJG51_003390): cytochrome d ubiquinol oxidase subunit II [K00426; EC 7.1.1.7]
* EJG51_007660: TolC family protein [K12340]
* EJG51_007865: TolC family outer membrane protein [K12340]
* epsE (EJG51_006265): polysaccharide export protein EpsE [K01991]
* EJG51_012550: sugar ABC transporter substrate-binding protein [K01991]
* wecB (EJG51_001975): UDP-N-acetylglucosamine 2-epimerase (non-hydrolyzing) [K01791; EC 5.1.3.14]
* wecB (EJG51_006195): UDP-N-acetylglucosamine 2-epimerase (non-hydrolyzing) [K01791; EC 5.1.3.14]
* wecB (EJG51_012525): UDP-N-acetylglucosamine 2-epimerase (non-hydrolyzing) [K01791; EC 5.1.3.14]
* flgM (EJG51_001470): flagellar biosynthesis anti-sigma factor FlgM [K02398]

Name of this pathway: Two-component system - Neoundibacterium piscinae
KEGG pathway upi02020
Class: Environmental Information Processing > Signal transduction
